TCA cycle in Chromobacterium violaceum ATCC 12472

Genome GCF_000007705.1 (Betaproteobacteria); 14 of 16 orthologous groups present.

- GltA, Citrate synthase (COG0372; EC 2.3.3.16): CV_RS05240 (WP_043595558.1, 429 aa), CV_RS10045 (WP_011135604.1, 382 aa)
- AcnA, Aconitase A (COG1048; EC 4.2.1.3): CV_RS05515 (WP_011134676.1, 890 aa), CV_RS10035 (WP_011135602.1, 868 aa)
- AcnB, Aconitase B (COG1049; EC 4.2.1.3): CV_RS12075 (WP_011136017.1, 862 aa)
- IcdM, Isocitrate dehydrogenase (COG2838; EC 1.1.1.42): CV_RS18130 (WP_011137211.1, 745 aa)
- LeuB, Isocitrate dehydrogenase (COG0473; EC 1.1.1.42): CV_RS13600 (WP_011136325.1, 354 aa)
- SucA, 2-oxoglutarate dehydrogenase complex, dehydrogenase (E1) component (COG0567; EC 1.2.4.2): CV_RS05245 (WP_011134626.1, 942 aa)
- SucD, Succinyl-CoA synthetase, alpha subunit (COG0074; EC 6.2.1.5): CV_RS05270 (WP_011134631.1, 294 aa)
- SucC, Succinyl-CoA synthetase, beta subunit (COG0045; EC 6.2.1.5): CV_RS05265 (WP_011134630.1, 390 aa)
- SdhA, Succinate dehydrogenase, flavoprotein subunit (COG1053; EC 1.3.5.1): CV_RS05225 (WP_011134622.1, 591 aa), CV_RS16615 (WP_011136916.1, 591 aa)
- SdhB/FrdB, Succinate dehydrogenase, Fe-S protein subunit (COG0479; EC 1.3.5.1): CV_RS05230 (WP_011134623.1, 236 aa), CV_RS16610 (WP_011136915.1, 248 aa)
- TtdA, Fumarate hydratase class I, N-terminal domain (COG1951; EC 4.2.1.2): CV_RS17135 (WP_011137023.1, 508 aa)
- FumA, Fumarate hydratase class I, C-terminal domain (COG1838; EC 4.2.1.2): CV_RS17135 (WP_011137023.1, 508 aa)
- FumC, Fumarase hydratase, class II (COG0114; EC 4.2.1.2): CV_RS05510 (WP_011134675.1, 461 aa)
- Mdh, Malate dehydrogenase (COG0039; EC 1.1.1.37): CV_RS05205 (WP_011134617.1, 326 aa)
Not found in this genome: Icd (COG0538), AllD (COG2055)
